Glycerophospholipid metabolism in Streptomyces capillispiralis

Class: Membrane lipid metabolism. Proteins placed by automatic annotation (unreviewed entries).

Member: glycerol-3-phosphate dehydrogenase [NAD(P)(+)] (EC 1.1.1.94); glycerol-3-phosphate dehydrogenase (NAD(+)) (EC 1.1.1.8). Genes: gpsA (FHX78_111936, A0A561TD55)
  sn-glycerol 3-phosphate + NAD(+) = dihydroxyacetone phosphate + NADH + H(+) [RHEA:11092]
  sn-glycerol 3-phosphate + NADP(+) = dihydroxyacetone phosphate + NADPH + H(+) [RHEA:11096]
